# Glycerophospholipid metabolism - Serratia liquefaciens
KEGG pathway slq00564
Organism: Serratia liquefaciens (Prokaryotes > Bacteria > Enterobacteria > Serratia)
Projected from a reference pathway through KEGG orthologs, so not all of it need apply to this organism.
Class: Metabolism > Lipid metabolism

Phosphatidylethanolamine (PE) biosynthesis, PA => PS => PE (module M00093, complete in this genome)
(1) Phosphatidate => CDP-diacylglycerol. CTP + Phosphatidate <=> Diphosphate + CDP-diacylglycerol (R01799, EC 2.7.7.41). Catalysed by phosphatidate cytidylyltransferase: cdsA (M495_19720).
(2) CDP-diacylglycerol => Phosphatidylserine. CDP-diacylglycerol + L-Serine <=> CMP + Phosphatidylserine (R01800, EC 2.7.8.8). Catalysed by CDP-diacylglycerol---serine O-phosphatidyltransferase: pssA (M495_19520).
(3) Phosphatidylserine => Phosphatidylethanolamine. Phosphatidylserine <=> Phosphatidylethanolamine + CO2 (R02055, EC 4.1.1.65). Catalysed by phosphatidylserine decarboxylase: M495_04785, psd (M495_01420).

Further reactions
- 1,2-Diacyl-sn-glycerol => Phosphatidate. ATP + 1,2-Diacyl-sn-glycerol <=> ADP + Phosphatidate (R02240, EC 2.7.1.107). Catalysed by diacylglycerol kinase (ATP): M495_15835, M495_22465.
- Phosphatidylcholine => Choline phosphate + 1,2-Diacyl-sn-glycerol. Phosphatidylcholine + H2O <=> 1,2-Diacyl-sn-glycerol + Choline phosphate (R01312, EC 3.1.4.3). Catalysed by phospholipase C: M495_21115.
- Phosphatidylcholine => 1-Acyl-sn-glycero-3-phosphocholine. Phosphatidylcholine + H2O <=> 1-Acyl-sn-glycero-3-phosphocholine + Fatty acid (R01315, EC 3.1.1.4). Catalysed by phospholipase A1/A2: M495_00795.
- Phosphatidylcholine => 2-Acyl-sn-glycero-3-phosphocholine. Phosphatidylcholine + H2O <=> 2-Acyl-sn-glycero-3-phosphocholine + Fatty acid (R01316, EC 3.1.1.32). Catalysed by phospholipase A1/A2: M495_00795.
- sn-Glycero-3-phosphocholine => sn-Glycerol 3-phosphate + Choline. sn-Glycero-3-phosphocholine + H2O <=> Choline + sn-Glycerol 3-phosphate (R01030, EC 3.1.4.46). Catalysed by glycerophosphoryl diester phosphodiesterase: ugpQ (M495_01045), glpQ (M495_00825).
- sn-Glycerol 3-phosphate <=> Glycerone phosphate. sn-Glycerol 3-phosphate + NAD+ <=> Glycerone phosphate + NADH + H+ (R00842, EC 1.1.1.94). Catalysed by glycerol-3-phosphate dehydrogenase (NAD(P)+): M495_24165.
- 1-Acyl-sn-glycerol 3-phosphate => Phosphatidate. Phosphatidate + CoA <=> 1-Acyl-sn-glycerol 3-phosphate + Acyl-CoA (R02241, EC 2.3.1.51). Catalysed by 1-acyl-sn-glycerol-3-phosphate acyltransferase: M495_21400.
- sn-Glycerol 3-phosphate <=> Glycerone phosphate. sn-Glycerol 3-phosphate + NADP+ <=> Glycerone phosphate + NADPH + H+ (R00844, EC 1.1.1.94). Catalysed by glycerol-3-phosphate dehydrogenase (NAD(P)+): M495_24165.
- sn-Glycerol 3-phosphate <=> Glycerone phosphate. sn-Glycerol 3-phosphate + FAD <=> Glycerone phosphate + FADH2 (R00848, EC 1.1.5.3). Catalysed by glycerol-3-phosphate dehydrogenase: M495_13510, glpD (M495_23390), glpA (M495_00835); glycerol-3-phosphate dehydrogenase subunit B: M495_00840; glycerol-3-phosphate dehydrogenase subunit C: glpC (M495_00845).
- sn-Glycerol 3-phosphate => 1-Acyl-sn-glycerol 3-phosphate. sn-Glycerol 3-phosphate + Acyl-CoA <=> 1-Acyl-sn-glycerol 3-phosphate + CoA (R00851, EC 2.3.1.15). Catalysed by glycerol-3-phosphate O-acyltransferase: M495_22470.
- sn-Glycerol 3-phosphate => 1-Acyl-sn-glycerol 3-phosphate. Acyl phosphate + sn-Glycerol 3-phosphate <=> 1-Acyl-sn-glycerol 3-phosphate + Orthophosphate (R12241, EC 2.3.1.275). Catalysed by acyl phosphate:glycerol-3-phosphate acyltransferase: M495_21595.
- Phosphatidylserine => 2-Acyl-sn-glycero-3-phosphoserine. Phosphatidylserine + H2O <=> 2-Acyl-sn-glycero-3-phosphoserine + Fatty acid (R04034, EC 3.1.1.32). Catalysed by phospholipase A1/A2: M495_00795.
- Phosphatidylethanolamine => Ethanolamine phosphate + 1,2-Diacyl-sn-glycerol. Phosphatidylethanolamine + H2O <=> 1,2-Diacyl-sn-glycerol + Ethanolamine phosphate (R02052, EC 3.1.4.3). Catalysed by phospholipase C: M495_21115.
- Ethanolamine <=> Acetaldehyde. Ethanolamine <=> Acetaldehyde + Ammonia (R00749, EC 4.3.1.7). Catalysed by ethanolamine ammonia-lyase large subunit: M495_17705; ethanolamine ammonia-lyase small subunit: M495_17700.
- Phosphatidylethanolamine => 1-Acyl-sn-glycero-3-phosphoethanolamine. Phosphatidylethanolamine + H2O <=> 1-Acyl-sn-glycero-3-phosphoethanolamine + Fatty acid (R02053, EC 3.1.1.4). Catalysed by phospholipase A1/A2: M495_00795.
- sn-Glycero-3-phosphoethanolamine => Ethanolamine + sn-Glycerol 3-phosphate. sn-Glycero-3-phosphoethanolamine + H2O <=> Ethanolamine + sn-Glycerol 3-phosphate (R01470, EC 3.1.4.46). Catalysed by glycerophosphoryl diester phosphodiesterase: ugpQ, glpQ.
- Phosphatidylethanolamine => 2-Acyl-sn-glycero-3-phosphoethanolamine. Phosphatidylethanolamine + H2O <=> 2-Acyl-sn-glycero-3-phosphoethanolamine + Fatty acid (R02054, EC 3.1.1.32). Catalysed by phospholipase A1/A2: M495_00795.
- 2-Acyl-sn-glycero-3-phosphoethanolamine => Phosphatidylethanolamine. Acyl-[acyl-carrier protein] + 2-Acyl-sn-glycero-3-phosphoethanolamine <=> Acyl-carrier protein + Phosphatidylethanolamine (R04864, EC 2.3.1.40). Catalysed by acyl-[acyl-carrier-protein]-phospholipid O-acyltransferase / long-chain-fatty-acid--[acyl-carrier-protein] ligase: M495_19990.
- CDP-diacylglycerol => Phosphatidate. CDP-diacylglycerol + H2O <=> CMP + Phosphatidate (R01797, EC 3.6.1.26). Catalysed by CDP-diacylglycerol pyrophosphatase: M495_23780.
- CDP-diacylglycerol => Phosphatidylglycerophosphate. CDP-diacylglycerol + sn-Glycerol 3-phosphate <=> CMP + Phosphatidylglycerophosphate (R01801, EC 2.7.8.5). Catalysed by CDP-diacylglycerol---glycerol-3-phosphate 3-phosphatidyltransferase: M495_08630.
- Phosphatidylglycerophosphate => Phosphatidylglycerol. Phosphatidylglycerophosphate + H2O <=> Phosphatidylglycerol + Orthophosphate (R02029, EC 3.1.3.27). Catalysed by phosphatidylglycerophosphatase A: M495_04605; phosphatidylglycerophosphatase B: M495_13240; phosphatidylglycerophosphatase C: M495_18825.
- Phosphatidylglycerol => 1,2-Diacyl-sn-glycerol + 1,2-Diacyl-sn-glycerol. Phosphatidylglycerol + H2O <=> 1,2-Diacyl-sn-glycerol + sn-Glycerol 3-phosphate (R02027, EC 3.1.4.3). Catalysed by phospholipase C: M495_21115.
- Phosphatidylglycerol => Cardiolipin. 2 Phosphatidylglycerol <=> Cardiolipin + Glycerol (R07390, EC 2.7.8.-). Catalysed by cardiolipin synthase A/B: cls (M495_13475).

Other genes on the map
- M495_00815: lysophospholipase L2 [K01048; EC 3.1.1.5]

Compounds on the reference map, across all species
Acyl-CoA; L-Serine; Acetaldehyde; sn-Glycerol 3-phosphate; Glycerone phosphate; Choline; Phosphatidylcholine; Ethanolamine; CDP-diacylglycerol; CDP-choline; Phosphatidylglycerol; Ethanolamine phosphate; Phosphatidylethanolamine; Phosphatidate; CDP-glycerol; CDP-ethanolamine; Choline phosphate; sn-Glycerol 1-phosphate; 1,2-Diacyl-sn-glycerol; sn-Glycero-3-phosphocholine; 1-Acyl-sn-glycerol 3-phosphate; 1-Phosphatidyl-D-myo-inositol; N-Methylethanolamine phosphate; sn-Glycero-3-phosphoethanolamine; Phosphatidyl-N-methylethanolamine; Acetylcholine; Phosphatidylserine; Acylglycerone phosphate; 1-Acylglycerophosphoinositol; L-Serine-phosphoethanolamine; Phosphatidylglycerophosphate; 2-Acyl-sn-glycerol 3-phosphate; 1-Acyl-sn-glycero-3-phosphocholine; 2-Acyl-sn-glycero-3-phosphocholine; Phosphatidyl-N-dimethylethanolamine; 1-Acyl-sn-glycero-3-phosphoethanolamine; 3-(O-Geranylgeranyl)-sn-glycerol 1-phosphate; 2,3-Bis-(O-geranylgeranyl)-sn-glycerol 1-phosphate; 2-Acyl-sn-glycero-3-phosphoethanolamine; 2-Acyl-sn-glycero-3-phosphoserine; Aminoacyl-phosphatidylglycerol; Cardiolipin; Triethanolamine; Diethanolamine; Phosphodimethylethanolamine; CDP-2,3-bis-(O-geranylgeranyl)-sn-glycerol; 1-Acyl-sn-glycero-3-phosphoserine; 1-Acyl-sn-glycero-3-phosphoglycerol; Monolysocardiolipin; Diacylglycerylhomoserine; Diacylglyceryl-N,N,N-trimethylhomoserine; 2,3-Bis-(O-geranylgeranyl)-sn-glycero-1-phospho-L-serine; 2,3-Bis-(O-phytanyl)-sn-glycerol 1-phosphate; Heptaprenylglyceryl phosphate; Heptaprenylglycerol; Diacetylheptaprenylglycerol

Modules complete in this genome
- Phosphatidylethanolamine (PE) biosynthesis, PA => PS => PE (M00093)

Related pathways
- Glycolysis / Gluconeogenesis; Glycine, serine and threonine metabolism; Glycerolipid metabolism; Inositol phosphate metabolism; Ether lipid metabolism; Pyruvate metabolism
